Organism: Oryza brachyantha
Source: MapMan bin assignment (PLAZA 5.0)

Global genome (5):
- LOC102701100 (DNA repair protein RAD4)
- OB01G12660
- OB05G35430
- OB07G27920
- OB10G16450

Transcription-coupled (7):
LOC102702418, LOC102703621, LOC102704860, LOC102719132, LOC102721034, LOC102721501, OB02G21580

Multi-functional TFIIh complex (12):
- LOC102716825 (general transcription and DNA repair factor IIH helicase subunit XPB1-like)
- OB08G19780
- OB02G11990
- LOC102705432 (general transcription factor IIH subunit 2)
- LOC102717716 (uncharacterized LOC102717716)
- LOC102706645 (cyclin-H1-1)
- LOC102713407 (uncharacterized LOC102713407)
- OB05G10650
- LOC102707868 (general transcription and DNA repair factor IIH subunit TFB2)
- LOC102714290 (general transcription and DNA repair factor IIH helicase subunit XPD)
- OB05G23190
- OB07G25390

XPF-ERCC1 endonuclease complex (2):
LOC102717007, LOC102721342

Endonuclease (1):
- LOC102711511 (DNA repair protein UVH3)

MapMan bin: DNA damage response > nucleotide excision repair (NER)
Identifier: 14.6
Parent bin: DNA damage response
Child terms with annotated genes: DNA damage response > nucleotide excision repair (NER) > global genome nucleotide excision repair (GG-NER) (5); DNA damage response > nucleotide excision repair (NER) > transcription-coupled nucleotide excision repair (TC-NER) (7); DNA damage response > nucleotide excision repair (NER) > multi-functional TFIIh complex (12); DNA damage response > nucleotide excision repair (NER) > XPF-ERCC1 DNA repair endonuclease complex (2); DNA damage response > nucleotide excision repair (NER) > DNA repair endonuclease (XPG) (1)
